One subsystem of 16bestgem Chordaria linearis, a genome-scale metabolic model of Chordaria linearis: 21 reactions and 137 genes.

reaction | equation | compartment | EC | gene rule | PMID
ALANINE--TRNA-LIGASE-RXN | a tRNAAla + L-alanine + ATP → an L-alanyl-[tRNAAla] + diphosphate + AMP | cytosol | - | (C_linearis_contig72_14907_1) or (C_linearis_contig23_5902_1) or (C_linearis_contig6_12967_1) or (C_linearis_contig1_264_1) or (C_linearis_contig27_6747_1) | -
ARGININE--TRNA-LIGASE-RXN | a tRNAArg + L-arginine + ATP → an L-arginyl-[tRNAArg] + diphosphate + AMP | cytosol | - | (C_linearis_contig16_3690_1) or (C_linearis_contig13_2556_1) or (C_linearis_contig11_1164_1) or (C_linearis_contig2_4917_1) or (C_linearis_contig20_5073_1) | -
ASPARAGINE--TRNA-LIGASE-RXN | tRNAAsn + L-asparagine + ATP → an L-asparaginyl-[tRNAAsn] + diphosphate + AMP | cytosol | - | (C_linearis_contig5_11535_1) or (C_linearis_contig6_12967_1) or (C_linearis_contig5_11535_1 and C_linearis_contig6_12967_1) | -
ASPARTATE--TRNA-LIGASE-RXN | tRNAasp + L-aspartate + ATP → an L-aspartyl-[tRNAasp] + diphosphate + AMP | cytosol | - | (C_linearis_contig37_9263_1) or (C_linearis_contig111_1504_1) or (C_linearis_contig21_5485_1) or (C_linearis_contig4_9956_1) or (C_linearis_contig111_1504_1 and C_linearis_contig37_9263_1) or (C_linearis_contig21_5485_1 and C_linearis_contig21_5484_1) or (C_linearis_contig36_9205_1) | -
CYSTEINE--TRNA-LIGASE-RXN | a tRNACys + L-cysteine + ATP → an L-cysteinyl-[tRNACys] + diphosphate + AMP | cytosol | - | (C_linearis_contig3_7666_1) or (C_linearis_contig41_10245_1) or (C_linearis_contig23_5951_1) or (C_linearis_contig8_15750_1 and C_linearis_contig39_9662_1) or (C_linearis_contig8_15750_1) or (C_linearis_contig13_2408_1) or (C_linearis_contig39_9662_1) or (C_linearis_contig24_6219_1) or (C_linearis_contig4_9962_1) or (C_linearis_contig11_1365_1) | -
Glutamate--tRNA ligase | a tRNAglu + L-glutamate + ATP → an L-glutamyl-[tRNAGlu] + diphosphate + AMP | cytosol | - | (C_linearis_contig23_5951_1) or (C_linearis_contig8_15779_1) or (C_linearis_contig28_7235_1) or (C_linearis_contig19_4484_1) or (C_linearis_contig65_13854_1) or (C_linearis_contig16_3651_1) or (C_linearis_contig6_12957_1) or (C_linearis_contig32_8468_1) or (C_linearis_contig94_16954_1 and C_linearis_contig108_1067_1 and C_linearis_contig111_1488_1) | -
GlnRS | a tRNAGln + L-glutamine + ATP → an L-glutaminyl-[tRNAGln] + diphosphate + AMP | cytosol | - | (C_linearis_contig72_14921_1) or (C_linearis_contig3_7908_1) or (C_linearis_contig68_14116_1) or (C_linearis_contig19_4484_1) or (C_linearis_contig41_10245_1) or (C_linearis_contig66_13967_1) or (C_linearis_contig32_8498_1) or (C_linearis_contig68_14118_1) or (C_linearis_contig65_13854_1) or (C_linearis_contig23_5951_1) or (C_linearis_contig3_7908_1 and C_linearis_contig72_14921_1 and C_linearis_contig68_14116_1 and C_linearis_contig68_14118_1) or (C_linearis_contig3_7666_1) | -
GLYCINE--TRNA-LIGASE-RXN | a tRNAGly + glycine + ATP → a glycyl-[tRNAGly] + diphosphate + AMP | cytosol | - | (C_linearis_contig11_1153_1) or (C_linearis_contig39_9574_1 and C_linearis_contig31_8388_1 and C_linearis_contig9_16580_1 and C_linearis_contig41_10393_1 and C_linearis_contig38_9486_1 and C_linearis_contig14_2942_1 and C_linearis_contig28_7203_1 and C_linearis_contig72_14925_1 and C_linearis_contig74_15011_1 and C_linearis_contig24_6171_1 and C_linearis_contig39_9573_1 and C_linearis_contig39_9591_1) or (C_linearis_contig53_12212_1) or (C_linearis_contig53_12211_1) or (C_linearis_contig18_4238_1) or (C_linearis_contig65_13793_1 and C_linearis_contig65_13794_1) or (C_linearis_contig87_16293_1 and C_linearis_contig27_6837_1 and C_linearis_contig32_8483_1 and C_linearis_contig1_319_1 and C_linearis_contig71_14831_1 and C_linearis_contig63_13586_1 and C_linearis_contig25_6519_1 and C_linearis_contig39_9649_1 and C_linearis_contig28_7220_1 and C_linearis_contig14_2873_1 and C_linearis_contig3_7738_1 and C_linearis_contig34_8819_1 and C_linearis_contig61_13347_1 and C_linearis_contig51_11887_1 and C_linearis_contig39_9572_1 and C_linearis_contig42_10395_1 and C_linearis_contig11_1242_1) or (C_linearis_contig65_13793_1) or (C_linearis_contig62_13528_1 and C_linearis_contig39_9574_1 and C_linearis_contig31_8388_1 and C_linearis_contig9_16580_1 and C_linearis_contig41_10393_1 and C_linearis_contig38_9486_1 and C_linearis_contig14_2942_1 and C_linearis_contig28_7203_1 and C_linearis_contig72_14925_1 and C_linearis_contig74_15011_1 and C_linearis_contig24_6171_1 and C_linearis_contig39_9573_1 and C_linearis_contig39_9591_1) or (C_linearis_contig25_6460_1) or (C_linearis_contig65_13794_1) or (C_linearis_contig8_15509_1) or (C_linearis_contig24_6194_1) | -
HISTIDINE--TRNA-LIGASE-RXN | a tRNAHis + L-histidine + ATP → an L-histidyl-[tRNAHis] + diphosphate + AMP | cytosol | - | (C_linearis_contig8_15483_1) or (C_linearis_contig69_14283_1) or (C_linearis_contig28_7128_1 and C_linearis_contig28_7127_1) | -
ISOLEUCINE--TRNA-LIGASE-RXN | a tRNAIle + L-isoleucine + ATP → an L-isoleucyl-[tRNAIle] + diphosphate + AMP | cytosol | - | (C_linearis_contig3_7582_1) or (C_linearis_contig66_13966_1) or (C_linearis_contig3_7787_1) or (C_linearis_contig1_288_1) or (C_linearis_contig5_11538_1) or (C_linearis_contig14_2878_1) or (C_linearis_contig66_13967_1) | -
L-leucine:tRNALeu ligase (AMP-forming) | a tRNALeu + L-leucine + ATP → an L-leucyl-[tRNALeu] + diphosphate + AMP | cytosol | - | (C_linearis_contig66_13967_1) or (C_linearis_contig3_7568_1) | -
L-lysine-transfer RNA ligase | L-lysine + a tRNALys + ATP → an L-lysyl-[tRNALys] + diphosphate + AMP | cytosol | - | (C_linearis_contig13_2408_1) or (C_linearis_contig20_5171_1) or (C_linearis_contig39_9626_1) or (C_linearis_contig32_8500_1) | -
L-methionine:tRNAMet ligase (AMP-forming) | elongator tRNAMet + ATP + L-methionine → an L-methionyl-[elongator tRNAMet] + diphosphate + AMP | cytosol | - | (C_linearis_contig5_11459_1) or (C_linearis_contig17_3860_1) or (C_linearis_contig18_4297_1) or (C_linearis_contig18_4365_1) or (C_linearis_contig6_12997_1) or (C_linearis_contig16_3653_1) or (C_linearis_contig6_13131_1) or (C_linearis_contig1_329_1) or (C_linearis_contig78_15355_1) or (C_linearis_contig9_16749_1) | -
L-phenylalanine:tRNAPhe ligase (AMP-forming) | a tRNAPhe + L-phenylalanine + ATP → an L-phenylalanyl-[tRNAPhe] + diphosphate + AMP | cytosol | - | (C_linearis_contig28_7214_1) or (C_linearis_contig25_6375_1) or (C_linearis_contig40_10178_1) or (C_linearis_contig14_2759_1) or (C_linearis_contig29_7431_1) or (C_linearis_contig54_12419_1) or (C_linearis_contig11_1293_1) | -
L-proline:tRNAPro ligase (AMP-forming) | a tRNAPro + L-proline + ATP → an L-prolyl-[tRNAPro] + diphosphate + AMP | cytosol | - | (C_linearis_contig97_17102_1) or (C_linearis_contig28_7235_1) or (C_linearis_contig6_12957_1) or (C_linearis_contig65_13854_1) or (C_linearis_contig32_8524_1) or (C_linearis_contig16_3651_1) or (C_linearis_contig8_15779_1) or (C_linearis_contig18_4297_1) or (C_linearis_contig94_16954_1 and C_linearis_contig108_1067_1 and C_linearis_contig111_1488_1) or (C_linearis_contig32_8468_1) | -
RXN-16165 | initiator tRNAMet + L-methionine + ATP → an L-methionyl-[initiator tRNAMet] + diphosphate + AMP | cytosol | - | (C_linearis_contig17_3860_1) or (C_linearis_contig6_12997_1) or (C_linearis_contig5_11459_1) or (C_linearis_contig18_4365_1) or (C_linearis_contig18_4297_1) or (C_linearis_contig16_3653_1) or (C_linearis_contig6_13131_1) or (C_linearis_contig1_329_1) or (C_linearis_contig78_15355_1) or (C_linearis_contig9_16749_1) | -
L-serine:tRNASer ligase (AMP-forming) | a tRNAser + L-serine + ATP → an L-seryl-[tRNAser] + diphosphate + AMP | cytosol | - | (C_linearis_contig21_5446_1) or (C_linearis_contig65_13854_1) or (C_linearis_contig13_2408_1) or (C_linearis_contig90_16791_1) or (C_linearis_contig8_15750_1) or (C_linearis_contig39_9662_1) or (C_linearis_contig8_15750_1 and C_linearis_contig39_9662_1) or (C_linearis_contig62_13490_1) | -
L-threonine:tRNAThr ligase (AMP-forming) | a tRNAThr + L-threonine + ATP → an L-threonyl-[tRNAThr] + diphosphate + AMP | cytosol | - | (C_linearis_contig1_427_1) or (C_linearis_contig39_9662_1) or (C_linearis_contig67_14051_1) or (C_linearis_contig13_2408_1) or (C_linearis_contig56_12563_1) or (C_linearis_contig58_12792_1) or (C_linearis_contig8_15750_1) or (C_linearis_contig3_7920_1) or (C_linearis_contig8_15685_1) or (C_linearis_contig8_15750_1 and C_linearis_contig39_9662_1) | -
L-tryptophan-tRNATrp ligase (AMP-forming) | L-tryptophan + a tRNATrp + ATP → AMP + diphosphate + an L-tryptophanyl-[tRNATrp] | cytosol | - | (C_linearis_contig50_11833_1) or (C_linearis_contig18_4312_1) or (C_linearis_contig29_7330_1) | -
L-tyrosine:tRNATyr ligase (AMP-forming) | a tRNATyr + L-tyrosine + ATP → an L-tyrosyl-[tRNATyr] + diphosphate + AMP | cytosol | - | (C_linearis_contig8_15750_1 and C_linearis_contig39_9662_1) or (C_linearis_contig5_11459_1) or (C_linearis_contig13_2213_1) or (C_linearis_contig1_329_1 and C_linearis_contig16_3653_1) or (C_linearis_contig6_13131_1) or (C_linearis_contig16_3653_1) or (C_linearis_contig13_2408_1) or (C_linearis_contig39_9712_1) or (C_linearis_contig8_15750_1) or (C_linearis_contig1_329_1) or (C_linearis_contig39_9662_1) or (C_linearis_contig9_16749_1) or (C_linearis_contig29_7358_1) or (C_linearis_contig20_5092_1) or (C_linearis_contig6_13131_1 and C_linearis_contig9_16749_1) | -
L-valine:tRNAVal ligase (AMP-forming) | a tRNAVal + L-valine + ATP → AMP + an L-valyl-[tRNAVal] + diphosphate | cytosol | - | (C_linearis_contig15_3263_1) or (C_linearis_contig7_14373_1) or (C_linearis_contig8_15750_1) or (C_linearis_contig18_4196_1) or (C_linearis_contig71_14789_1) or (C_linearis_contig13_2408_1) or (C_linearis_contig39_9662_1) or (C_linearis_contig66_13967_1) or (C_linearis_contig23_5902_1) or (C_linearis_contig13_2213_1) or (C_linearis_contig15_3274_1) or (C_linearis_contig89_16426_1) or (C_linearis_contig8_15750_1 and C_linearis_contig39_9662_1) or (C_linearis_contig29_7270_1) | -

Genes: C_linearis_contig72_14907_1, C_linearis_contig23_5902_1, C_linearis_contig6_12967_1, C_linearis_contig1_264_1, C_linearis_contig27_6747_1, C_linearis_contig16_3690_1, C_linearis_contig13_2556_1, C_linearis_contig11_1164_1, C_linearis_contig2_4917_1, C_linearis_contig20_5073_1, C_linearis_contig5_11535_1, C_linearis_contig37_9263_1, C_linearis_contig111_1504_1, C_linearis_contig21_5485_1, C_linearis_contig4_9956_1, C_linearis_contig21_5484_1, C_linearis_contig36_9205_1, C_linearis_contig3_7666_1, C_linearis_contig41_10245_1, C_linearis_contig23_5951_1, C_linearis_contig8_15750_1, C_linearis_contig39_9662_1, C_linearis_contig13_2408_1, C_linearis_contig24_6219_1, C_linearis_contig4_9962_1, C_linearis_contig11_1365_1, C_linearis_contig8_15779_1, C_linearis_contig28_7235_1, C_linearis_contig19_4484_1, C_linearis_contig65_13854_1, C_linearis_contig16_3651_1, C_linearis_contig6_12957_1, C_linearis_contig32_8468_1, C_linearis_contig94_16954_1, C_linearis_contig108_1067_1, C_linearis_contig111_1488_1, C_linearis_contig72_14921_1, C_linearis_contig3_7908_1, C_linearis_contig68_14116_1, C_linearis_contig66_13967_1, C_linearis_contig32_8498_1, C_linearis_contig68_14118_1, C_linearis_contig11_1153_1, C_linearis_contig39_9574_1, C_linearis_contig31_8388_1, C_linearis_contig9_16580_1, C_linearis_contig41_10393_1, C_linearis_contig38_9486_1, C_linearis_contig14_2942_1, C_linearis_contig28_7203_1, C_linearis_contig72_14925_1, C_linearis_contig74_15011_1, C_linearis_contig24_6171_1, C_linearis_contig39_9573_1, C_linearis_contig39_9591_1, C_linearis_contig53_12212_1, C_linearis_contig53_12211_1, C_linearis_contig18_4238_1, C_linearis_contig65_13793_1, C_linearis_contig65_13794_1, C_linearis_contig87_16293_1, C_linearis_contig27_6837_1, C_linearis_contig32_8483_1, C_linearis_contig1_319_1, C_linearis_contig71_14831_1, C_linearis_contig63_13586_1, C_linearis_contig25_6519_1, C_linearis_contig39_9649_1, C_linearis_contig28_7220_1, C_linearis_contig14_2873_1, C_linearis_contig3_7738_1, C_linearis_contig34_8819_1, C_linearis_contig61_13347_1, C_linearis_contig51_11887_1, C_linearis_contig39_9572_1, C_linearis_contig42_10395_1, C_linearis_contig11_1242_1, C_linearis_contig62_13528_1, C_linearis_contig25_6460_1, C_linearis_contig8_15509_1, C_linearis_contig24_6194_1, C_linearis_contig8_15483_1, C_linearis_contig69_14283_1, C_linearis_contig28_7128_1, C_linearis_contig28_7127_1, C_linearis_contig3_7582_1, C_linearis_contig66_13966_1, C_linearis_contig3_7787_1, C_linearis_contig1_288_1, C_linearis_contig5_11538_1, C_linearis_contig14_2878_1, C_linearis_contig3_7568_1, C_linearis_contig20_5171_1, C_linearis_contig39_9626_1, C_linearis_contig32_8500_1, C_linearis_contig5_11459_1, C_linearis_contig17_3860_1, C_linearis_contig18_4297_1, C_linearis_contig18_4365_1, C_linearis_contig6_12997_1, C_linearis_contig16_3653_1, C_linearis_contig6_13131_1, C_linearis_contig1_329_1, C_linearis_contig78_15355_1, C_linearis_contig9_16749_1, C_linearis_contig28_7214_1, C_linearis_contig25_6375_1, C_linearis_contig40_10178_1, C_linearis_contig14_2759_1, C_linearis_contig29_7431_1, C_linearis_contig54_12419_1, C_linearis_contig11_1293_1, C_linearis_contig97_17102_1, C_linearis_contig32_8524_1, C_linearis_contig21_5446_1, C_linearis_contig90_16791_1, C_linearis_contig62_13490_1, C_linearis_contig1_427_1, C_linearis_contig67_14051_1, C_linearis_contig56_12563_1, C_linearis_contig58_12792_1, C_linearis_contig3_7920_1, C_linearis_contig8_15685_1, C_linearis_contig50_11833_1, C_linearis_contig18_4312_1, C_linearis_contig29_7330_1, C_linearis_contig13_2213_1, C_linearis_contig39_9712_1, C_linearis_contig29_7358_1, C_linearis_contig20_5092_1, C_linearis_contig15_3263_1, C_linearis_contig7_14373_1, C_linearis_contig18_4196_1, C_linearis_contig71_14789_1, C_linearis_contig15_3274_1, C_linearis_contig89_16426_1, C_linearis_contig29_7270_1

Subsystem: tRNA charging